Organism: Lepidothrix coronata. Proteins placed by automatic annotation (unreviewed entries).

Sub-pathway: D-glucuronate from myo-inositol
Step 1 of 1: inositol oxygenase (EC 1.13.99.1). Genes: MIOX (A0A6J0J613)
  myo-inositol + O2 = D-glucuronate + H2O + H(+) [RHEA:23696]

Pathway: myo-inositol degradation into D-glucuronate (polyol metabolism) in Lepidothrix coronata.
